Protein biosynthesis > ribosome biogenesis > small ribosomal subunit (SSU) > SSU proteome > component RPS12
Brassica oleracea, MapMan bin assignment (PLAZA 5.0)

Identifier: 17.1.3.1.13
Parent bin: Protein biosynthesis > ribosome biogenesis > small ribosomal subunit (SSU) > SSU proteome

Genes assigned to this bin (8):
- BolC2t09117H
- BolC3t14491H
- BolC3t19912H
- BolC4t23304H
- BolC4t27649H
- BolC5t30146H
- BolC8t49360H
- BolC8t52015H
